Degradation of flavonoids - Flaviramulus sp. BrNp1-15
KEGG pathway sabu00946
Organism: Flaviramulus sp. BrNp1-15 (Prokaryotes > Bacteria > Bacteroidota > Flaviramulus)
The steps and any description are KEGG's general ones. This genome's genes are matched to them by orthology.
Class: Metabolism > Biosynthesis of other secondary metabolites

[Reactions]
- Daidzin => Daidzein. Daidzin + H2O <=> Daidzein + beta-D-Glucose (R13051, EC 3.2.1.21). Catalysed by beta-glucosidase: MBM09_06855, bglX (MBM09_07825), MBM09_08550, MBM09_08920; beta-glucosidase: MBM09_07830.
- Genistin => Genistein. Genistin + H2O <=> Genistein + beta-D-Glucose (R13052, EC 3.2.1.21). Catalysed by beta-glucosidase: MBM09_06855, bglX, MBM09_08550, MBM09_08920; beta-glucosidase: MBM09_07830.
- Isoquercitrin => Quercetin. Isoquercitrin + H2O <=> Quercetin + beta-D-Glucose (R13065, EC 3.2.1.21). Catalysed by beta-glucosidase: MBM09_06855, bglX, MBM09_08550, MBM09_08920; beta-glucosidase: MBM09_07830.
- Naringenin 7-O-beta-D-glucoside => Naringenin. Naringenin 7-O-beta-D-glucoside + H2O <=> Naringenin + beta-D-Glucose (R13081, EC 3.2.1.21). Catalysed by beta-glucosidase: MBM09_06855, bglX, MBM09_08550, MBM09_08920; beta-glucosidase: MBM09_07830.
